Pathway: Quorum sensing - Occallatibacter riparius
KEGG pathway orp02024
Organism: Occallatibacter riparius (Prokaryotes > Bacteria > Acidobacteriota > Occallatibacter)
Derived from the reference map by orthology, which does not show that the pathway is active here.
Only part of this genome's gene assignments is listed here.
Class: Cellular Processes > Cellular community - prokaryotes

## Genes
  MOP44_16830: phospholipase [K01114; EC 3.1.4.3]
  MOP44_24980: phospholipase C, phosphocholine-specific [K01114; EC 3.1.4.3]
  ribA (MOP44_19170): GTP cyclohydrolase II [K01497; EC 3.5.4.25]
  MOP44_26185: 3-deoxy-7-phosphoheptulonate synthase [K01626; EC 2.5.1.54]
  trpE (MOP44_26245): anthranilate synthase component I [K01657; EC 4.1.3.27]
  secA (MOP44_20720): preprotein translocase subunit SecA [K03070; EC 7.4.2.8]
  secG (MOP44_22495): preprotein translocase subunit SecG [K03075]
  secY (MOP44_10145): preprotein translocase subunit SecY [K03076]
  ffh (MOP44_15500): signal recognition particle subunit SRP54 [K03106; EC 3.6.5.4]
  ftsY (MOP44_22710): fused signal recognition particle receptor [K03110]
  yajC (MOP44_09810): preprotein translocase subunit YajC [K03210]
  hfq (MOP44_24995): host factor-I protein [K03666]
  trbL (MOP44_04125): type IV secretion system protein TrbL [K07344]
  MOP44_07450: response regulator transcription factor [K07667]
  MOP44_14840: response regulator transcription factor [K07667]
  MOP44_26420: response regulator transcription factor [K07667]
  ribD (MOP44_21100): diaminohydroxyphosphoribosylaminopyrimidine deaminase / 5-amino-6-(5-phosphoribosylamino)uracil reductase [K11752; EC 3.5.4.26, 1.1.1.193]
  tadA (MOP44_04100): type IV secretion system protein TrbB [K20527; EC 7.4.2.8]
  trbD (MOP44_04110): type IV secretion system protein TrbD [K20529]
  trbG (MOP44_04135): type IV secretion system protein TrbG [K20532]
